Organism: Accipiter nisus. Proteins placed by automatic annotation (unreviewed entries).

Sub-pathway: N-acetyl-alpha-D-glucosamine 1-phosphate from alpha-D-glucosamine 6-phosphate (route I)
Step 1 of 2: glucosamine-phosphate N-acetyltransferase (EC 2.3.1.4). Genes: ENSANIG00000001176.1 (A0A8B9M0J8)
  D-glucosamine 6-phosphate + acetyl-CoA = N-acetyl-D-glucosamine 6-phosphate + CoA + H(+) [RHEA:10292]

Sub-pathway: alpha-D-glucosamine 6-phosphate from D-fructose 6-phosphate
Step 1 of 1: glutamine--fructose-6-phosphate transaminase (isomerizing) (EC 2.6.1.16). Genes: ENSANIG00000009250.1 (A0A8B9MT05), ENSANIG00000010912.1 (A0A8B9N256)
  D-fructose 6-phosphate + L-glutamine = D-glucosamine 6-phosphate + L-glutamate [RHEA:13237]

Pathway: UDP-N-acetyl-alpha-D-glucosamine biosynthesis (nucleotide-sugar biosynthesis) in Accipiter nisus.
